IMP biosynthesis via de novo pathway in Marinobacter subterrani

Class: Purine metabolism. Proteins placed by automatic annotation (unreviewed entries).

Sub-pathway: IMP from 5-formamido-1-(5-phospho-D-ribosyl)imidazole-4-carboxamide
Step 1 of 1: IMP cyclohydrolase (EC 3.5.4.10); phosphoribosylaminoimidazolecarboxamide formyltransferase (EC 2.1.2.3). Genes: purH (Msub_12726, A0A0J7JEE8)
  IMP + H2O = 5-formamido-1-(5-phospho-D-ribosyl)imidazole-4-carboxamide [RHEA:18445]
  (6R)-10-formyltetrahydrofolate + 5-amino-1-(5-phospho-beta-D-ribosyl)imidazole-4-carboxamide = 5-formamido-1-(5-phospho-D-ribosyl)imidazole-4-carboxamide + (6S)-5,6,7,8-tetrahydrofolate [RHEA:22192]

Sub-pathway: N(1)-(5-phospho-D-ribosyl)glycinamide from 5-phospho-alpha-D-ribose 1-diphosphate
Step 1 of 2: amidophosphoribosyltransferase (EC 2.4.2.14). Genes: purF (Msub_10712, A0A0J7J8L2)
  5-phospho-beta-D-ribosylamine + L-glutamate + diphosphate = 5-phospho-alpha-D-ribose 1-diphosphate + L-glutamine + H2O [RHEA:14905]
Step 2 of 2: phosphoribosylamine--glycine ligase (EC 6.3.4.13). Genes: purD (Msub_12727, A0A0J7JDE2)
  5-phospho-beta-D-ribosylamine + glycine + ATP = N(1)-(5-phospho-beta-D-ribosyl)glycinamide + ADP + phosphate + H(+) [RHEA:17453]

Sub-pathway: N(2)-formyl-N(1)-(5-phospho-D-ribosyl)glycinamide from N(1)-(5-phospho-D-ribosyl)glycinamide (10-formyl THF route)
Step 1 of 1: phosphoribosylglycinamide formyltransferase 1 (EC 2.1.2.2). Genes: purN (Msub_10133, A0A0J7LYJ5)
  N(1)-(5-phospho-beta-D-ribosyl)glycinamide + (6R)-10-formyltetrahydrofolate = N(2)-formyl-N(1)-(5-phospho-beta-D-ribosyl)glycinamide + (6S)-5,6,7,8-tetrahydrofolate + H(+) [RHEA:15053]

Sub-pathway: N(2)-formyl-N(1)-(5-phospho-D-ribosyl)glycinamide from N(1)-(5-phospho-D-ribosyl)glycinamide (formate route)
Step 1 of 1: phosphoribosylglycinamide formyltransferase 2 (EC 6.3.1.21). Genes: purT (Msub_10075, A0A0J7J5S7)
  N(1)-(5-phospho-beta-D-ribosyl)glycinamide + formate + ATP = N(2)-formyl-N(1)-(5-phospho-beta-D-ribosyl)glycinamide + ADP + phosphate + H(+) [RHEA:24829]

Sub-pathway: 5-amino-1-(5-phospho-D-ribosyl)imidazole from N(2)-formyl-N(1)-(5-phospho-D-ribosyl)glycinamide
Step 1 of 2: phosphoribosylformylglycinamidine synthase (EC 6.3.5.3). Genes: purL (Msub_10070, A0A0J7J5S1)
  N(2)-formyl-N(1)-(5-phospho-beta-D-ribosyl)glycinamide + L-glutamine + ATP + H2O = 2-formamido-N(1)-(5-O-phospho-beta-D-ribosyl)acetamidine + L-glutamate + ADP + phosphate + H(+) [RHEA:17129]
Step 2 of 2: phosphoribosylformylglycinamidine cyclo-ligase (EC 6.3.3.1). Genes: purM (Msub_10134, A0A0J7J7S4)
  2-formamido-N(1)-(5-O-phospho-beta-D-ribosyl)acetamidine + ATP = 5-amino-1-(5-phospho-beta-D-ribosyl)imidazole + ADP + phosphate + H(+) [RHEA:23032]

Sub-pathway: 5-amino-1-(5-phospho-D-ribosyl)imidazole-4-carboxylate from 5-amino-1-(5-phospho-D-ribosyl)imidazole (N5-CAIR route)
Step 1 of 2: 5-(carboxyamino)imidazole ribonucleotide synthase (EC 6.3.4.18). Genes: purK (Msub_11184, A0A0J7M1M3)
  5-amino-1-(5-phospho-beta-D-ribosyl)imidazole + hydrogencarbonate + ATP = 5-carboxyamino-1-(5-phospho-D-ribosyl)imidazole + ADP + phosphate + 2 H(+) [RHEA:19317]
Step 2 of 2: 5-(carboxyamino)imidazole ribonucleotide mutase (EC 5.4.99.18). Genes: purE (Msub_11183, A0A0J7JAK5)
  5-carboxyamino-1-(5-phospho-D-ribosyl)imidazole + H(+) = 5-amino-1-(5-phospho-D-ribosyl)imidazole-4-carboxylate [RHEA:13193]

Sub-pathway: 5-amino-1-(5-phospho-D-ribosyl)imidazole-4-carboxamide from 5-amino-1-(5-phospho-D-ribosyl)imidazole-4-carboxylate
Step 1 of 2: phosphoribosylaminoimidazolesuccinocarboxamide synthase (EC 6.3.2.6). Genes: purC (Msub_10857, A0A0J7M0P6)
  5-amino-1-(5-phospho-D-ribosyl)imidazole-4-carboxylate + L-aspartate + ATP = (2S)-2-[5-amino-1-(5-phospho-beta-D-ribosyl)imidazole-4-carboxamido]succinate + ADP + phosphate + 2 H(+) [RHEA:22628]
Step 2 of 2: adenylosuccinate lyase (EC 4.3.2.2). Genes: Msub_10920 (A0A0J7JA19)
  N(6)-(1,2-dicarboxyethyl)-AMP = fumarate + AMP [RHEA:16853]
  (2S)-2-[5-amino-1-(5-phospho-beta-D-ribosyl)imidazole-4-carboxamido]succinate = 5-amino-1-(5-phospho-beta-D-ribosyl)imidazole-4-carboxamide + fumarate [RHEA:23920]

Sub-pathway: formate from 10-formyl-5,6,7,8-tetrahydrofolate
Step 1 of 1: formyltetrahydrofolate deformylase (EC 3.5.1.10). Genes: purU (Msub_10269, A0A0J7J6F8)
  (6R)-10-formyltetrahydrofolate + H2O = (6S)-5,6,7,8-tetrahydrofolate + formate + H(+) [RHEA:19833]
